A KEGG organism pathway
Organism: Bradyrhizobium zaerense LLZ17
Derived from the reference map by orthology, which does not show that the pathway is active here.
Only part of this genome's gene assignments is listed here.

Reactions:
- D-Glucose 1-phosphate <=> D-Glucose 6-phosphate (R08639, EC 5.4.2.2). Catalysed by phosphoglucomutase: pgm (AB8Z38_15535).

Name of this pathway: Streptomycin biosynthesis - Bradyrhizobium zaerense LLZ17
KEGG pathway bral00521
Class: Metabolism > Biosynthesis of other secondary metabolites
